One subsystem of AGORA2 Staphylococcus xylosus ERR2221122, a genome-scale metabolic model of Staphylococcus xylosus ERR2221122, version 2.01: 3 reactions and 3 genes.

1. 6, 7-Dihydropteridine Reductase, EC 1.5.1.34
   6,7-dihydrobiopterin + H+ + NADH -> NAD+ + 5,6,7,8-tetrahydrobiopterin  (cytosol)
   Genes: ERR2221122.contigs.RAST.CDS.794 or ERR2221122.contigs.RAST.CDS.1671

2. GTP Cyclohydrolase I, EC 3.5.4.16
   GTP + H2O -> 7,8-dihydroneopterin 3-triphosphate(4-) + Formate + H+  (cytosol)
   Genes: ERR2221122.contigs.RAST.CDS.1076

3. NADPH:6, 7-Dihydropteridine Oxidoreductase Ec:1.5.1.34
   6,7-dihydrobiopterin + H+ + NADPH -> NADP+ + 5,6,7,8-tetrahydrobiopterin  (cytosol)
   Genes: ERR2221122.contigs.RAST.CDS.794 or ERR2221122.contigs.RAST.CDS.1671

Subsystem: Tetrahydrobiopterin metabolism